Drug metabolism - other enzymes in unclassified Christensenellaceae-Catabacteriaceae (metagenomic species pangenome msp_1485)
Subsystem of Gut microbiome atlas model msp_1485, a genome-scale metabolic model of unclassified Christensenellaceae-Catabacteriaceae (metagenomic species pangenome msp_1485). It holds 10 reactions.
The model file names no subsystems; reactions are grouped by the subsystem or pathway that their identifiers have in BiGG, VMH, KEGG or MetaCyc, so a group may be only a fragment of its pathway.

- NH3 + Doxifluridine → H2O + H+ + 5'-Deoxy-5-fluorocytidine in the cytosol. 5'-deoxy-5-fluorocytidine aminohydrolase (EC 3.5.4.5), no gene assigned.
- PRPP + 5-FU → PPi + 5-Fluorouridine monophosphate in the cytosol. 5-fluorouridine monophosphate:diphosphate (EC 2.4.2.10), no gene assigned.
- ATP + 5-Fluorouridine ⇌ ADP + 5-Fluorouridine monophosphate in the cytosol. ATP:5-fluorouridine 5'-phosphotransferase (EC 2.7.1.48), no gene assigned.
- ATP + Floxuridine → ADP + 5-Fluorodeoxyuridine monophosphate in the cytosol. ATP:5-fluorodeoxyuridine 5'-phosphotransferase (EC 2.7.1.21), no gene assigned.
- PRPP + Mercaptopurine ⇌ PPi + 6-Thioinosine 5'-monophosphate in the cytosol. 6-thioinosine 5'-monophosphate:diphosphate (EC 2.4.2.8), no gene assigned.
- H2O + NAD + 6-Thioinosine 5'-monophosphate ⇌ NADH + H+ + 6-Thioxanthine 5'-monophosphate in the cytosol. 6-thioinosine 5'-monophosphate:NAD+ oxidoreductase (EC 1.1.1.205), no gene assigned.
- PRPP + 6-Methylmercaptopurine → PPi + 6-Methylthioinosine-5'-monophosphate in the cytosol. 6-methylthiopurine 5'-monophosphate ribonucleotide:diphosphate (EC 2.4.2.8), no gene assigned.
- PRPP + Thioguanine ⇌ PPi + 6-Thioguanosine monophosphate in the cytosol. 6-thioguanosine monophosphate:diphosphate (EC 2.4.2.8), no gene assigned.
- PPi + AMP + L-Glutamate + H+ + 6-Thioguanosine monophosphate → H2O + ATP + L-Glutamine + 6-Thioxanthine 5'-monophosphate in the cytosol. 6-thioxanthine 5'-monophosphate:L-glutamine amido-ligase (EC 6.3.5.2), no gene assigned.
- H2O + SN-38G → Glucuronate + SN-38 in the cytosol. SN38 glucuronide glucuronosohydrolase (EC 3.2.1.31), no gene assigned.